Organism: Collinsella aerofaciens C11, genome GCF_003856815.1 (Actinomycetota); 1 of 37 orthologous groups of one pathway present.

- MltE, Lytic murein transglycosylase or regulatory protein (may contain LysM/invasin domain), includes type III secretion system proteins IagB/IpgF/YsaH (COG0741): CV096_RS07195 (WP_089573603.1, 193 aa)
Not found in this genome: FlgN (COG3418), LcrH (COG6021), LcrQ (COG6030), SctA (COG6009), SctB (COG6010), SctD (COG6011), SctE (COG5613), SctF (COG6012), SctG (COG3126), SctI (COG6013), SctJ (COG4669), SctK (COG6014), SctL (COG1317), SctN (COG1157), SctO (COG6015), SctP (COG6016), SctQ (COG1886), SctR (COG4790), SctS (COG4794), SctT (COG4791), SctU (COG4792), SctV (COG4789), SctW (COG6017), SycN (COG6023), TyeA (COG6024), YlqH (COG2257), YopE (COG6025), YopH (COG5599), YopM (COG4886), YopP (COG6026), YopR (COG6028), YopT (COG6029), YscB (COG6020), YscE (COG6019), YscG (COG6018), YscX (COG6022)

Pathway or system: Type III secretion system.
